# Phytohormone action > brassinosteroid > perception and signal transduction > protein kinase (BIN2)

Organism: Spirodela polyrhiza
Source: MapMan bin assignment (MapMan store resource 545)

Genes assigned to this bin (2):
- spipo14g0030500
- spipo18g0019800

Identifier: 11.3.2.3
Parent bin: Phytohormone action > brassinosteroid > perception and signal transduction
